Organism: Tripterygium wilfordii
Source: MapMan bin assignment (PLAZA 5.0)

Genes assigned to this bin (2):
- TWI74G1493
- TWI53G0095

MapMan bin: RNA processing > pre-mRNA splicing > U2-type-intron-specific major spliceosome > U1 small nuclear ribonucleoprotein particle (snRNP) > accessory protein activities > pre-mRNA-processing protein (PRP40C)
Identifier: 16.2.1.1.5.5
Parent bin: RNA processing > pre-mRNA splicing > U2-type-intron-specific major spliceosome > U1 small nuclear ribonucleoprotein particle (snRNP) > accessory protein activities
